A KEGG organism pathway
Organism: Vagococcus xieshaowenii (Prokaryotes > Bacteria > Bacilli > Vagococcus)
The steps and any description are KEGG's general ones. This genome's genes are matched to them by orthology.
Only part of this genome's gene assignments is listed here.

## Genes
xth (E4Z98_08445): exodeoxyribonuclease III [K01142; EC 3.1.11.2]
ligA (E4Z98_02240): DNA ligase (NAD+) [K01972; EC 6.5.1.2]
polA (E4Z98_03300): DNA polymerase I [K02335; EC 2.7.7.7]
mutY (E4Z98_07895): A/G-specific adenine glycosylase [K03575; EC 3.2.2.31]
recJ (E4Z98_04855): single-stranded-DNA-specific exonuclease [K07462; EC 3.1.-.-]
mutM (E4Z98_03305): formamidopyrimidine-DNA glycosylase [K10563; EC 3.2.2.23, 4.2.99.18]
nth (E4Z98_04875): endonuclease III [K10773; EC 3.2.2.-, 4.2.99.18]

This pathway is Base excision repair - Vagococcus xieshaowenii.
KEGG pathway vac03410
Class: Genetic Information Processing > Replication and repair
